Carbohydrate-active enzymes of one genome, by CAZy family (locus or protein name [GenBank protein]).
Glycoside Hydrolases (GH) in 40 proteins; GlycosylTransferases (GT) in 52 proteins; Polysaccharide Lyases (PL) in 3 proteins; Carbohydrate Esterases (CE) in 4 proteins; Auxiliary Activitys (AA) in 2 proteins; Carbohydrate-Binding Modules (CBM) in 10 proteins

GH3
  A7317_05430 [AOE66449.1]
  A7317_06780 [AOE66716.1]
  A7317_19145 [AOE69029.1]
  A7317_07665 [AOE66887.1]
GH8
  A7317_01940 [AOE65794.1]
GH13
  A7317_13745 [AOE68025.1]
  A7317_23830 [AOE69913.1]
  A7317_15820 [AOE68409.1]
  A7317_11920 [AOE67681.1]
  A7317_11925 [AOE67682.1]
GH13+CBM20
  A7317_04155 [AOE66209.1]
GH15
  A7317_09395 [AOE67208.1]
GH17
  A7317_08630 [AOE67070.1]
GH17+GT2
  A7317_06135 [AOE66587.1]
GH19
  A7317_05800 [AOE66522.1]
GH23
  A7317_23810 [AOE69909.1]
  A7317_08275 [AOE67002.1]
  A7317_21335 [AOE69440.1]
  A7317_26475 [AOE70418.1]
  A7317_07730 [AOE66898.1]
GH23+CBM50+CBM50
  A7317_11590 [AOE67620.1]
GH33
  A7317_24190 [AOE69981.1]
GH39
  A7317_09340 [AOE67197.1]
GH50
  A7317_06460 [AOE66652.1]
GH68
  A7317_09795 [AOE67282.1]
GH73
  A7317_20860 [AOE69350.1]
GH77
  A7317_15825 [AOE68410.1]
GH102
  A7317_27235 [AOE70566.1]
GH103
  A7317_25630 [AOE70253.1]
  A7317_25595 [AOE70246.1]
GH186
  A7317_05900 (MdoD) [AOE66542.1]
  A7317_01610 [AOE71035.1]
GHnc
  A7317_16620 [AOE68563.1]
  A7317_00970 [AOE65607.1]
  A7317_22245 [AOE69612.1]
  A7317_25600 [AOE70247.1]
GT2
  A7317_01950 [AOE65796.1]
  A7317_17315 [AOE68693.1]
  A7317_02260 [AOE65856.1]
  A7317_02035 [AOE65811.1]
  A7317_05415 [AOE66446.1]
  A7317_09690 [AOE67261.1]
  A7317_04840 [AOE66339.1]
  A7317_07925 [AOE66936.1]
  A7317_00435 [AOE65504.1]
  A7317_09360 [AOE67201.1]
  A7317_13910 [AOE68054.1]
  A7317_21640 [AOE69499.1]
  A7317_21595 [AOE69491.1]
  A7317_01605 [AOE65732.1]
  A7317_13205 [AOE67921.1]
GT4
  A7317_24325 [AOE70008.1]
  A7317_09345 [AOE67198.1]
  A7317_02195 [AOE65843.1]
  A7317_09335 [AOE67196.1]
  A7317_07935 [AOE66938.1]
  A7317_02255 [AOE65855.1]
  A7317_07945 [AOE66940.1]
  A7317_07970 [AOE66945.1]
  A7317_07940 [AOE66939.1]
  A7317_09330 [AOE67195.1]
  A7317_17330 [AOE68696.1]
  A7317_23410 [AOE69831.1]
GT4+GT2
  A7317_13925 [AOE71128.1]
GT5
  A7317_15835 [AOE68412.1]
GT9
  A7317_02190 [AOE65842.1]
  A7317_02185 [AOE65841.1]
GT19
  A7317_06300 [AOE66620.1]
GT28
  A7317_04635 [AOE66300.1]
GT30
  A7317_02310 [AOE65866.1]
GT35
  A7317_01710 [AOE65750.1]
GT51
  A7317_24685 [AOE70078.1]
  A7317_29105 [AOE70921.1]
  A7317_01410 [AOE65694.1]
  A7317_03040 [AOE71043.1]
  A7317_27345 [AOE70587.1]
GT83
  A7317_19320 [AOE69061.1]
  A7317_13220 [AOE67924.1]
GT104
  A7317_08155 [AOE66979.1]
GT119
  A7317_04630 [AOE66299.1]
  A7317_25590 [AOE70245.1]
GT121
  A7317_02265 [AOE65857.1]
GTnc
  A7317_13915 [AOE68055.1]
  A7317_21610 [AOE69493.1]
  A7317_11855 [AOE67669.1]
  A7317_21605 [AOE71189.1]
PL1
  A7317_09790 (fragment) [AOE67281.1]
PL5
  A7317_04810 (AlgL) [AOE66334.1]
PL7
  A7317_27165 [AOE70552.1]
CE4
  A7317_20250 [AOE69231.1]
CE4+GH153
  A7317_00440 (PgaB) [AOE65505.1]
CE9
  A7317_22965 [AOE69749.1]
CE11
  A7317_04665 [AOE66306.1]
AA10+CBM73
  A7317_26485 [AOE70420.1]
  A7317_01355 [AOE65683.1]
CBM48+GH13
  A7317_11930 [AOE67683.1]
  A7317_15810 [AOE68407.1]
  A7317_15830 [AOE68411.1]
CBM50
  A7317_01090 [AOE65630.1]
  A7317_02440 [AOE65892.1]
  A7317_06215 [AOE66603.1]

Together, these records describe Pseudomonas fluorescens L321.